Cell wall organisation > hemicellulose
Chlamydomonas reinhardtii, MapMan bin assignment (PLAZA 5.0)

Identifier: 21.2
Parent bin: Cell wall organisation
Child terms with annotated genes: Cell wall organisation > hemicellulose > xylan (1); Cell wall organisation > hemicellulose > heteromannan (3)

Cell wall organisation > hemicellulose > xylan (1):
CHLRE_09g389950v5

Cell wall organisation > hemicellulose > heteromannan (3):
CHLRE_07g343933v5 CHLRE_01g048350v5 CHLRE_02g098000v5
